Organism: Manihot esculenta
Source: MapMan bin assignment (MapMan store resource 540)

Genes assigned to this bin (1):
- LOC110630464 (nuclear cap-binding protein subunit 2)

MapMan bin: RNA processing > RNA export > receptor-mediated nuclear transport > RNA Cap-Binding Complex (CBC) > component CBP20
Identifier: 16.3.1.3.2
Parent bin: RNA processing > RNA export > receptor-mediated nuclear transport > RNA Cap-Binding Complex (CBC)
